Pathway: Autophagy - other - Sander lucioperca (pikeperch)
KEGG pathway sluc04136
Organism: Sander lucioperca (pikeperch) (Eukaryotes > Animals > Fishes > other Teleostei)
Projected from a reference pathway through KEGG orthologs, so not all of it need apply to this organism.
Class: Cellular Processes > Transport and catabolism

Autophagy is a degradative pathway for the removal of cytoplasmic materials in eukaryotic cells, and is characterized by the formation of a double-membrane structure called the autophagosome, either in a housekeeping capacity or during stress and senescence. The process of autophagy could be divided into several stages: induction, vesicle nucleation, elongation and closure, and fusion and digestion. Most essential autophagic machineries are conserved throughout eukaryotes (see map04140 for animals and map04138 for fungi). This map is for other eukaryotes including plants and protists, where autophagy related genes (ATGs) play similar roles in the life cycle. However, autophagy has been relatively less studied in lower eukaryotes.

Interactions and regulation (reference wiring, genes placed by orthology):
* rptor binds mtor.
* mtor binds mlst8.
* The complex of rptor + mtor + mlst8 inhibits the complex of ulk2 + atg13 + atg101 by phosphorylation.
* The complex of rptor + mtor + mlst8 activates igbp1.
* igbp1 activates ppp2cab/116056640 [PPP2C]/116064419 [PPP2C].
* ppp2cab/116056640 [PPP2C]/116064419 [PPP2C] inhibits the complex of ulk2 + atg13 + atg101 by dephosphorylation.
* ulk2 activates atg13.
* atg13 binds atg101.
* pik3c3 activates 1-Phosphatidyl-D-myo-inositol by phosphorylation.
* atg10 activates atg12.
* atg5 binds atg12.
* atg16l1 binds the complex of atg12 + atg5.
* The complex of atg16l1 + atg12 + atg5 indirectly activates gabarapl2 group (gabarapl2, gabarapa, zgc:92606, 116067301 [GABARAP]).
* The complex of atg16l1 + atg12 + atg5 activates atg3.
* atg3 activates gabarapl2 group.
* atg4c group (atg4c, atg4da, atg4b, 116065487 [ATG4]) activates gabarapl2 group.
* atg4c group inhibits the complex of gabarapl2 group + Phosphatidylethanolamine.
* atg7 activates atg12 and gabarapl2 group.

Genes:
* 116035541: autophagy-related protein 2 homolog B isoform X1 [K17906]
* atg4c (116039163): cysteine protease ATG4C isoform X1 [K08342; EC 3.4.22.-]
* rptor (116039645): regulatory-associated protein of mTOR isoform X1 [K07204]
* gabarapl2 (116040255): gamma-aminobutyric acid receptor-associated protein-like 2 isoform X1 [K08341]
* ulk2 (116040301): serine/threonine-protein kinase ULK2 [K08269; EC 2.7.11.1]
* atg4da (116040432): cysteine protease ATG4D [K08342; EC 3.4.22.-]
* mtor (116040665): serine/threonine-protein kinase mTOR isoform X1 [K07203; EC 2.7.11.1]
* pik3c3 (116043323): phosphatidylinositol 3-kinase catalytic subunit type 3 isoform X1 [K00914; EC 2.7.1.137]
* atg10 (116043961): ubiquitin-like-conjugating enzyme ATG10 [K17888]
* mlst8 (116044274): target of rapamycin complex subunit lst8 [K08266]
* 116044323: WD repeat domain phosphoinositide-interacting protein 1 isoform X1 [K17908]
* atg13 (116044724): autophagy-related protein 13 isoform X1 [K08331]
* wipi1 (116045101): WD repeat domain phosphoinositide-interacting protein 1 isoform X1 [K17908]
* atg9b (116045981): autophagy-related protein 9B [K17907]
* gabarapa (116049056): GABA(A) receptor-associated protein a [K08341]
* atg5 (116049096): autophagy protein 5 [K08339]
* zgc:92606 (116049677): gamma-aminobutyric acid receptor-associated protein-like 1 [K08341]
* atg12 (116049679): ubiquitin-like protein ATG12 [K08336]
* pik3r4 (116051189): phosphoinositide 3-kinase regulatory subunit 4 isoform X2 [K08333; EC 2.7.11.1]
* atg7 (116051330): ubiquitin-like modifier-activating enzyme ATG7 [K08337]
* atg3 (116051771): ubiquitin-like-conjugating enzyme ATG3 isoform X1 [K08343]
* atg2a (116052365): autophagy-related protein 2 homolog A isoform X1 [K17906]
* ppp2cab (116056074): serine/threonine-protein phosphatase 2A catalytic subunit alpha isoform [K04382; EC 3.1.3.16]
* 116056640: serine/threonine-protein phosphatase 2A catalytic subunit beta isoform [K04382; EC 3.1.3.16]
* atg9a (116057501): autophagy-related protein 9A [K17907]
* atg101 (116058077): autophagy-related protein 101 [K19730]
* atg16l1 (116058404): autophagy-related protein 16-1 isoform X1 [K17890]
* igbp1 (116060302): immunoglobulin-binding protein 1 [K17606]
* becn1 (116061047): beclin-1 [K08334]
* atg4b (116063287): cysteine protease ATG4B isoform X1 [K08342; EC 3.4.22.-]
* 116064419: serine/threonine-protein phosphatase 2A catalytic subunit alpha isoform [K04382; EC 3.1.3.16]
* wipi2 (116065265): WD repeat domain phosphoinositide-interacting protein 2 isoform X1 [K17908]
* 116065487: cysteine protease ATG4D-like [K08342; EC 3.4.22.-]
* 116067301: gamma-aminobutyric acid receptor-associated protein-like 2 isoform X1 [K08341]

Compounds on the reference map, across all species:
Phosphatidylethanolamine; 1-Phosphatidyl-D-myo-inositol; 1-Phosphatidyl-1D-myo-inositol 3-phosphate
